A KEGG organism pathway
Organism: Mustela putorius furo (domestic ferret) (Eukaryotes > Animals > Mammals > Carnivora)
The steps and any description are KEGG's general ones. This genome's genes are matched to them by orthology.

## Interactions and regulation (reference wiring, genes placed by orthology)
Key: -> activation, -| inhibition, => induced expression, =| repressed expression, --- binding, -+- dissociation, ..> indirect effect, -/- lost interaction, ... state change.
HHEX ..> PDX1
PDX1 => NR5A2
MNX1 ..> PDX1
ONECUT1 => PDX1
ONECUT1 => HNF1B; NEUROG3
NEUROG3 => NKX2-2; PAX6; PAX4; NEUROD1
NKX2-2 ..> NKX6-1
HES1 -| NEUROG3
FOXA2 => PDX1
PDX1 => NKX6-1; HNF4A
HNF4A => PKLR; SLC2A2
PAX6 => PDX1; GCK; INS
HNF1A => HNF4A; HNF4G; FOXA3
NKX2-2 => INS; GCK
NEUROD1 => INS; GCK

## Genes
INS (101684928): insulin [K04526]
HES1 (101691000): transcription factor HES-1 [K06054]
HNF4A (101674295): hepatocyte nuclear factor 4-alpha isoform X1 [K07292]
SLC2A2 (101670937): solute carrier family 2, facilitated glucose transporter member 2 [K07593]
PDX1 (101686550): insulin promoter factor 1 [K07594]
HHEX (101675580): hematopoietically-expressed homeobox protein HHEX [K08024]
MNX1 (101681866): homeobox protein HB9 [K08025]
ONECUT1 (101676214): one cut domain, family member 1 (hepatocyte nuclear factor 6) [K08026]
NR5A2 (101682388): nuclear receptor subfamily 5 group A member 2 isoform X1 [K08027]
NEUROG3 (101670586): neurogenin 3 [K08028]
NKX2-2 (101682380): homeobox protein Nkx-2.2 [K08029]
NKX6-1 (101681060): homeobox protein Nkx-6.1 [K08030]
PAX6 (101693565): paired box protein 6 [K08031]
PAX4 (101679917): paired box protein 4 [K08032]
NEUROD1 (101681119): neurogenic differentiation factor 1 [K08033]
HNF1B (101678534): transcription factor 2, hepatocyte nuclear factor 1-beta [K08034]
FOXA2 (101680872): forkhead box protein A2, hepatocyte nuclear factor 3-beta [K08035]
HNF1A (101684128): transcription factor 1, hepatocyte nuclear factor 1-alpha [K08036]
HNF4G (101682415): hepatocyte nuclear factor 4-gamma isoform X1 [K08037]
FOXA3 (101682442): forkhead box protein A3, hepatocyte nuclear factor 3-gamma [K08038]
BHLHA15 (101672415): class A basic helix-loop-helix protein 15 [K08040]
PKLR (101671035): pyruvate kinase PKLR isoform X1 [K12406; EC 2.7.1.40]
GCK (101680613): glucokinase [K12407; EC 2.7.1.2]
RFX6 (101679015): regulatory factor X 6 [K19521]

The pathway described above: Maturity onset diabetes of the young - Mustela putorius furo (domestic ferret)
KEGG pathway mpuf04950
Class: Human Diseases > Endocrine and metabolic disease

About 2-5% of type II diabetic patients suffer from a monogenic disease with autosomal dominant inheritance. This monogenic form of type II diabetes is called maturity onset diabetes of the young (MODY). We now know that MODY is caused by heterozygous mutations in at least five genes encoding transcription factors: HNF4alpha (MODY1), HNF1alpha (MODY3), PDX1 (MODY4), HNF1beta (MODY5) and NEUROD1 (MODY6). MODY2, which is so far the only subtype not related to a transcription factor, is caused by mutations in the glucokinase gene. Mutations of MODY transcription factor genes lead to abnormal expression of genes involved in pancreatic islet development and metabolism.
